Organism: Lentilactobacillus kisonensis DSM 19906 = JCM 15041. Proteins placed by automatic annotation (unreviewed entries).

Other members. Genes: FC98_GL000125 (A0A0R1NSX5), FC98_GL000123 (A0A0R1P0C8)

Pathway: isopentenyl diphosphate biosynthesis via mevalonate pathway (isoprenoid biosynthesis) in Lentilactobacillus kisonensis DSM 19906 = JCM 15041.
